Organism: Triticum turgidum
Source: MapMan bin assignment (PLAZA 5.0)

Genes assigned to this bin (2):
- TRITD7Av1G224400
- TRITD7Bv1G174020

MapMan bin: Protein translocation > nucleus > nucleocytoplasmic transport > nuclear pore complex (NPC) > cytoplasmic filaments > nucleoporin (CG1)
Identifier: 23.5.1.1.7.2
Parent bin: Protein translocation > nucleus > nucleocytoplasmic transport > nuclear pore complex (NPC) > cytoplasmic filaments
